Glycolysis / Gluconeogenesis in unclassified Ruminococcaceae (metagenomic species pangenome msp_0664)
Subsystem of Gut microbiome atlas model msp_0664, a genome-scale metabolic model of unclassified Ruminococcaceae (metagenomic species pangenome msp_0664). It holds 18 reactions.
The model file names no subsystems; reactions are grouped by the subsystem or pathway that their identifiers have in BiGG, VMH, KEGG or MetaCyc, so a group may be only a fragment of its pathway.

1. GTP:oxaloacetate carboxy-lyase (transphosphorylating) (rxn00305), EC 4.1.1.32
   Oxaloacetate + GTP + H+ -> CO2 + GDP + Phosphoenolpyruvate  (cytosol)

2. ATP:pyruvate O2-phosphotransferase (rxn00148), EC 2.7.1.40
   ADP + Phosphoenolpyruvate -> ATP + Pyruvate  (cytosol)

3. pyruvate:thiamin diphosphate acetaldehydetransferase (rxn00011), EC 1.2.4.1, 2.2.1.6, 4.1.1.1
   Pyruvate + TPP + H+ -> CO2 + 2-Hydroxyethyl-ThPP  (cytosol)

4. (S)-Lactate:NAD+ oxidoreductase (rxn00499), EC 1.1.1.27
   NADH + Pyruvate + H+ -> NAD + L-Lactate  (cytosol)

5. pyruvate:ferredoxin 2-oxidoreductase (CoA-acetylating) (rxn13974), EC 1.2.7.1
   CoA + Pyruvate + 2 Oxidizedferredoxin -> CO2 + Acetyl-CoA + 2 H+ + 2 Reducedferredoxin  (cytosol)

6. ITP:oxaloacetate carboxy-lyase (transphosphorylating) (rxn00519), EC 4.1.1.32
   Oxaloacetate + H+ + ITP -> CO2 + Phosphoenolpyruvate + IDP  (cytosol)

7. Ethanol:NADP+ oxidoreductase (rxn00536), EC 1.1.1.2, 1.1.1.71
   NADP + Ethanol <-> NADPH + H+ + Acetaldehyde  (cytosol)

8. Acetaldehyde:NAD+ oxidoreductase (rxn00506), EC 1.2.1.3, 1.2.1.5
   H2O + NAD + Acetaldehyde -> NADH + Acetate + 2 H+  (cytosol)

9. Ethanol:NAD+ oxidoreductase (rxn00543), EC 1.1.1.1, 1.1.1.71
   NAD + Ethanol <-> NADH + H+ + Acetaldehyde  (cytosol)

10. alpha-D-Glucose 1-phosphate 1,6-phosphomutase (rxn00704), EC 5.4.2.2, 5.4.2.5
   Glucose-1-phosphate <-> D-glucose-6-phosphate  (cytosol)

11. alpha-D-Glucose 6-phosphate ketol-isomerase (rxn01977), EC 5.1.3.15, 5.3.1.9
   D-glucose-6-phosphate <-> beta-D-Glucose 6-phosphate  (cytosol)

12. beta-D-Glucose 6-phosphate ketol-isomerase (rxn02380), EC 5.3.1.9
   beta-D-Glucose 6-phosphate <-> D-fructose-6-phosphate  (cytosol)

13. D-Glyceraldehyde-3-phosphate ketol-isomerase (rxn00747), EC 5.3.1.1
   Glyceraldehyde3-phosphate <-> Glycerone-phosphate  (cytosol)

14. D-Glyceraldehyde-3-phosphate:NAD+ oxidoreductase(phosphorylating) (rxn00781), EC 1.2.1.12, 1.2.1.13, 1.2.1.59
   NAD + Phosphate + Glyceraldehyde3-phosphate <-> NADH + 1,3-Bisphospho-D-glycerate  (cytosol)

15. ATP:3-phospho-D-glycerate 1-phosphotransferase (rxn01100), EC 2.7.2.3
   ADP + 1,3-Bisphospho-D-glycerate -> ATP + H+ + 3-Phosphoglycerate  (cytosol)

16. 2-Phospho-D-glycerate 2,3-phosphomutase (rxn01106), EC 5.4.2.1, 5.4.2.4
   2-Phospho-D-glycerate <-> 3-Phosphoglycerate  (cytosol)

17. alpha-D-Glucose 1-epimerase (rxn01171), EC 5.1.3.3
   D-Glucose <-> beta-D-Glucose  (cytosol)

18. ATP:D-glucose 6-phosphotransferase (rxn01169), EC 2.7.1.1, 2.7.1.2
   ATP + beta-D-Glucose -> ADP + beta-D-Glucose 6-phosphate  (cytosol)